Nitrotoluene degradation in [Mycoplasma] sp. CAG:877 (metagenomic species pangenome msp_1141)
Subsystem of Gut microbiome atlas model msp_1141, a genome-scale metabolic model of [Mycoplasma] sp. CAG:877 (metagenomic species pangenome msp_1141). It holds 3 reactions.
The model file names no subsystems; reactions are grouped by the subsystem or pathway that their identifiers have in BiGG, VMH, KEGG or MetaCyc, so a group may be only a fragment of its pathway.

- 2 NADPH + 2 H+ + Trinitrotoluene → H2O + 2 NADP + 4-Hydroxylamino-2,6-dinitrotoluene in the cytosol. rxn07804 (EC 1.-.-.-), no gene assigned.
- 2 NADH + 2 H+ + Trinitrotoluene → H2O + 2 NAD + 4-Hydroxylamino-2,6-dinitrotoluene in the cytosol. rxn07807 (EC 1.-.-.-), no gene assigned.
- 2 NADH + 2 H+ + Trinitrotoluene ⇌ H2O + 2 NAD + 2-Hydroxylamino-4,6-dinitrotoluene in the cytosol. rxn07832 (EC 1.-.-.-), no gene assigned.